Tetrahydrofolate interconversion in Pararhodospirillum oryzae

Class: One-carbon metabolism. Proteins placed by automatic annotation (unreviewed entries).

Member: glycine hydroxymethyltransferase (EC 2.1.2.1); D-alanine 2-hydroxymethyltransferase (EC 2.1.2.7). Genes: glyA2 (ROR02_26010, A0A512HAQ5)
  (6R)-5,10-methylene-5,6,7,8-tetrahydrofolate + glycine + H2O = (6S)-5,6,7,8-tetrahydrofolate + L-serine [RHEA:15481]
  (6R)-5,10-methylene-5,6,7,8-tetrahydrofolate + D-alanine + H2O = 2-methylserine + (6S)-5,6,7,8-tetrahydrofolate [RHEA:10064]
Member: methylenetetrahydrofolate reductase (NADH) (EC 1.5.1.54); methylenetetrahydrofolate reductase [NAD(P)H] (EC 1.5.1.20). Genes: ROR02_15600 (A0A512H7K2)
  (6S)-5-methyl-5,6,7,8-tetrahydrofolate + NAD(+) = (6R)-5,10-methylene-5,6,7,8-tetrahydrofolate + NADH + H(+) [RHEA:19821]
Member: methylenetetrahydrofolate dehydrogenase (NADP(+)) (EC 1.5.1.5); methenyltetrahydrofolate cyclohydrolase (EC 3.5.4.9). Genes: folD_2 (ROR02_28890, A0A512HBD9)
  (6R)-5,10-methylene-5,6,7,8-tetrahydrofolate + NADP(+) = (6R)-5,10-methenyltetrahydrofolate + NADPH [RHEA:22812]
  (6R)-5,10-methenyltetrahydrofolate + H2O = (6R)-10-formyltetrahydrofolate + H(+) [RHEA:23700]
Member: methenyltetrahydrofolate cyclohydrolase (EC 3.5.4.9); methylenetetrahydrofolate dehydrogenase (NADP(+)) (EC 1.5.1.5). Genes: folD_1 (ROR02_14040, A0A512H736)
  (6R)-5,10-methenyltetrahydrofolate + H2O = (6R)-10-formyltetrahydrofolate + H(+) [RHEA:23700]
  (6R)-5,10-methylene-5,6,7,8-tetrahydrofolate + NADP(+) = (6R)-5,10-methenyltetrahydrofolate + NADPH [RHEA:22812]
